# External stimuli response > temperature > sensing and signalling

Organism: Calamus simplicifolius
Source: MapMan bin assignment (PLAZA 5.0)

External stimuli response > temperature > sensing and signalling > temperature sensor protein (CNGC2) (5):
CALSI_Maker00002661, CALSI_Maker00017514, CALSI_Maker00039321, CALSI_Maker00039521, CALSI_Maker00048736

External stimuli response > temperature > sensing and signalling > temperature sensor protein (PHY-B) (2):
CALSI_Maker00024521 CALSI_Maker00042942

External stimuli response > temperature > sensing and signalling > transcriptional coactivator (HEMERA) (1):
CALSI_Maker00007668

Identifier: 26.4.1
Parent bin: External stimuli response > temperature
Child terms with annotated genes: External stimuli response > temperature > sensing and signalling > temperature sensor protein (CNGC2) (5); External stimuli response > temperature > sensing and signalling > temperature sensor protein (PHY-B) (2); External stimuli response > temperature > sensing and signalling > transcriptional coactivator (HEMERA) (1)
